Protein modification > lipidation > Cys-linked prenylation > type-I protein prenyltransferase heterodimer > subunit beta
Cucumis sativus L., MapMan bin assignment (PLAZA 5.0)

Identifier: 18.3.2.1.2
Parent bin: Protein modification > lipidation > Cys-linked prenylation > type-I protein prenyltransferase heterodimer

Genes assigned to this bin (2):
- CsaV3_3G042430
- CsaV3_5G026490
